Upstream protein: Sigmar1
Organism: Rattus norvegicus (translated from human by orthology)
Modification: phosphorylation
Evidence: text mining, prediction, high-throughput screens or automatic expansion of pathway diagrams; not curated as such by hand; the effect may be indirect
Protein name: Sigma non-opioid intracellular receptor 1

Proteins and sites reported downstream:
1. Akt1: Ser473 [REACH; PMID 19995565, 22530790]